Organism: Dorcoceras hygrometricum
Source: PlantRegMap
Method: promoter scan with the factor's binding motif, no further support

Genes with the motif in their promoter (872):
F511_23542 F511_36519 F511_10989 F511_26367 F511_40499 F511_03309 F511_04311 F511_16372 F511_15734 F511_01192 F511_04935 F511_24285 F511_17400 F511_20776 F511_25244 F511_45386 F511_24274 F511_29259 F511_09336 F511_18628 F511_44949 F511_47536 F511_11630 F511_16629 F511_19983
F511_02380 F511_35972 F511_25563 F511_02350 F511_35502 F511_47238 F511_26222 F511_31754 F511_38584 F511_21334 F511_28269 F511_23989 F511_21772 F511_35139 F511_02345 F511_34685 F511_28642 F511_02426 F511_32844 F511_08906 F511_21016 F511_08785 F511_30556 F511_31550 F511_29963
F511_15555 F511_09512 F511_02423 F511_08100 F511_38479 F511_35844 F511_43421 F511_28307 F511_20722 F511_13113 F511_16539 F511_05746 F511_37229 F511_08538 F511_42912 F511_42526 F511_45817 F511_11556 F511_22585 F511_27427 F511_12517 F511_38839 F511_47284 F511_25188 F511_47427
F511_47089 F511_23867 F511_39335 F511_20831 F511_16224 F511_15650 F511_47426 F511_17034 F511_33132 F511_08533 F511_43451 F511_36660 F511_36800 F511_28879 F511_20564 F511_16764 F511_22863 F511_22318 F511_19519 F511_18014 F511_20155 F511_44631 F511_26362 F511_30753 F511_33420
F511_37893 F511_29357 F511_37317 F511_30453 F511_42253 F511_26061 F511_12537 F511_26320 F511_10172 F511_01634 F511_35709 F511_04328 F511_18605 F511_16001 F511_43560 F511_37991 F511_07607 F511_39934 F511_13497 F511_08080 F511_02396 F511_45281 F511_15782 F511_26122 F511_46939
F511_30456 F511_34122 F511_08093 F511_02607 F511_35171 F511_30005 F511_17859 F511_02666 F511_43909 F511_36360 F511_21848 F511_25160 F511_46953 F511_25209 F511_26112 F511_46270 F511_20100 F511_45651 F511_20529 F511_08190 F511_25204 F511_37867 F511_12631 F511_30912 F511_09446
F511_41858 F511_14867 F511_15060 F511_13506 F511_13372 F511_37838 F511_38435 F511_33199 F511_42014 F511_08034 F511_29739 F511_09458 F511_23027 F511_00096 F511_45143 F511_45079 F511_21627 F511_02365 F511_08505 F511_16592 F511_17096 F511_16247 F511_27315 F511_08845 F511_39132
F511_45111 F511_26670 F511_40877 F511_08508 F511_23334 F511_27767 F511_37621 F511_35723 F511_27532 F511_00125 F511_16074 F511_02369 F511_27644 F511_11126 F511_47735 F511_45943 F511_46297 F511_27589 F511_26541 F511_40032 F511_08497 F511_02353 F511_38281 F511_40470 F511_25205
F511_34779 F511_12184 F511_09450 F511_45960 F511_24613 F511_28806 F511_29344 F511_08522 F511_17144 F511_39247 F511_04746 F511_32818 F511_39757 F511_04095 F511_22496 F511_04910 F511_00898 F511_20990 F511_45302 F511_46189 F511_08109 F511_04286 F511_44780 F511_41153 F511_14862
F511_36233 F511_21296 F511_02563 F511_45458 F511_16054 F511_37353 F511_15116 F511_39585 F511_31619 F511_20228 F511_02691 F511_29644 F511_35033 F511_16214 F511_08539 F511_17546 F511_35838 F511_18247 F511_02363 F511_39641 F511_02424 F511_47126 F511_09368 F511_46116 F511_41665
F511_29705 F511_44425 F511_35322 F511_10185 F511_25835 F511_08499 F511_19186 F511_45586 F511_11223 F511_46603 F511_16536 F511_18863 F511_28641 F511_35421 F511_25846 F511_46347 F511_10554 F511_13392 F511_32786 F511_47318 F511_15590 F511_09457 F511_43538 F511_12285 F511_20302
F511_13675 F511_19589 F511_41148 F511_36857 F511_24726 F511_02356 F511_47467 F511_46515 F511_28043 F511_14716 F511_38329 F511_05856 F511_33269 F511_46314 F511_39088 F511_24524 F511_25449 F511_41366 F511_23736 F511_24277 F511_22439 F511_28824 F511_04227 F511_36520 F511_11974
F511_28636 F511_04293 F511_46053 F511_42367 F511_12384 F511_36704 F511_18783 F511_38544 F511_45511 F511_24159 F511_25839 F511_08503 F511_12440 F511_27497 F511_36205 F511_30830 F511_41157 F511_47366 F511_45173 F511_27416 F511_04330 F511_16876 F511_08056 F511_02420 F511_25997
F511_03273 F511_07229 F511_44634 F511_24074 F511_19580 F511_28638 F511_43915 F511_19932 F511_08028 F511_20185 F511_05301 F511_17982 F511_45140 F511_29847 F511_08107 F511_15695 F511_29292 F511_00956 F511_28047 F511_41668 F511_25093 F511_02322 F511_47415 F511_16920 F511_16567
F511_37310 F511_32866 F511_23118 F511_26256 F511_39337 F511_45884 F511_16580 F511_40059 F511_12941 F511_15574 F511_12923 F511_36156 F511_45573 F511_02394 F511_19468 F511_45886 F511_40831 F511_27921 F511_22327 F511_21293 F511_04893 F511_17090 F511_46861 F511_29118 F511_00296
F511_02404 F511_13976 F511_15039 F511_45768 F511_25059 F511_19483 F511_12653 F511_04816 F511_12488 F511_41876 F511_05171 F511_43659 F511_12813 F511_04318 F511_43545 F511_17321 F511_25196 F511_04118 F511_33265 F511_30682 F511_02198 F511_16786 F511_06279 F511_10279 F511_08396
F511_35853 F511_27005 F511_41283 F511_00175 F511_04331 F511_03662 F511_11077 F511_26869 F511_45809 F511_21835 F511_24412 F511_09400 F511_25012 F511_14396 F511_17833 F511_28266 F511_18947 F511_36282 F511_03701 F511_39447 F511_47768 F511_46625 F511_18685 F511_31621 F511_32925
F511_35688 F511_23286 F511_47009 F511_16508 F511_16511 F511_47537 F511_30841 F511_04326 F511_46777 F511_21498 F511_15562 F511_16110 F511_00770 F511_20081 F511_16652 F511_01163 F511_06540 F511_28677 F511_46617 F511_03072 F511_22839 F511_18112 F511_45667 F511_45227 F511_08240
F511_30310 F511_21247 F511_09236 F511_32264 F511_46077 F511_04303 F511_01937 F511_33808 F511_09504 F511_39383 F511_32863 F511_08493 F511_36269 F511_45971 F511_35758 F511_15546 F511_44627 F511_02325 F511_42850 F511_35743 F511_13565 F511_13201 F511_02413 F511_14481 F511_15554
F511_26114 F511_05422 F511_21236 F511_02366 F511_04309 F511_46176 F511_06136 F511_06798 F511_41147 F511_36613 F511_39537 F511_28054 F511_39137 F511_34897 F511_35453 F511_09374 F511_40585 F511_12418 F511_04285 F511_26338 F511_03946 F511_14336 F511_15561 F511_01710 F511_40592
F511_27375 F511_19104 F511_15199 F511_46008 F511_23800 F511_17065 F511_22272 F511_08506 F511_45583 F511_14230 F511_04335 F511_31570 F511_14071 F511_32323 F511_31996 F511_19647 F511_45261 F511_19268 F511_47396 F511_42223 F511_47722 F511_02402 F511_42951 F511_15572 F511_09381
F511_40081 F511_24856 F511_13898 F511_14519 F511_47294 F511_02406 F511_15547 F511_21886 F511_08085 F511_07495 F511_14356 F511_38232 F511_06652 F511_04312 F511_21765 F511_36111 F511_33608 F511_29349 F511_44694 F511_16352 F511_23763 F511_45410 F511_41237 F511_46131 F511_02403
F511_38474 F511_28293 F511_17474 F511_33016 F511_45260 F511_16431 F511_45699 F511_09865 F511_36506 F511_08105 F511_37030 F511_33289 F511_12305 F511_02118 F511_36211 F511_29145 F511_02480 F511_07928 F511_45863 F511_09360 F511_14112 F511_08041 F511_14115 F511_29935 F511_30703
F511_11360 F511_17466 F511_07508 F511_25724 F511_31620 F511_43728 F511_23973 F511_15563 F511_04333 F511_04560 F511_27783 F511_07533 F511_07487 F511_46669 F511_02390 F511_46562 F511_09969 F511_22758 F511_07362 F511_12698 F511_08520 F511_02539 F511_45898 F511_40191 F511_22401
F511_24273 F511_39872 F511_21619 F511_19747 F511_19773 F511_33188 F511_46662 F511_08079 F511_11019 F511_05880 F511_04324 F511_32508 F511_28049 F511_32199 F511_37031 F511_46586 F511_29956 F511_23981 F511_36174 F511_36104 F511_18013 F511_42738 F511_25206 F511_20029 F511_22850
F511_24876 F511_10561 F511_08481 F511_36277 F511_20756 F511_44187 F511_28434 F511_38565 F511_36502 F511_03738 F511_46072 F511_20627 F511_33550 F511_15402 F511_00464 F511_19847 F511_25789 F511_39966 F511_42992 F511_46884 F511_05973 F511_19270 F511_32315 F511_16349 F511_26223
F511_21736 F511_17514 F511_38089 F511_34227 F511_44690 F511_08029 F511_11419 F511_35063 F511_28123 F511_35736 F511_20175 F511_08526 F511_44648 F511_28044 F511_15159 F511_02354 F511_24147 F511_07328 F511_35642 F511_16196 F511_09361 F511_19089 F511_16211 F511_25923 F511_12783
F511_39083 F511_09393 F511_47177 F511_37023 F511_29242 F511_19466 F511_12148 F511_11494 F511_08202 F511_01963 F511_27484 F511_13774 F511_17467 F511_26097 F511_27776 F511_44129 F511_26327 F511_43640 F511_02988 F511_33663 F511_46809 F511_10391 F511_27801 F511_09404 F511_08049
F511_02358 F511_02392 F511_43791 F511_02064 F511_43744 F511_31321 F511_23846 F511_13728 F511_37844 F511_02743 F511_40093 F511_07302 F511_38954 F511_06278 F511_42356 F511_14814 F511_09391 F511_09242 F511_04595 F511_38405 F511_19441 F511_25224 F511_21496 F511_17147 F511_23478
F511_16225 F511_38591 F511_10053 F511_39647 F511_45948 F511_45087 F511_27027 F511_12573 F511_00584 F511_19585 F511_13706 F511_41838 F511_41080 F511_04301 F511_46587 F511_46353 F511_47145 F511_31519 F511_25210 F511_15577 F511_33291 F511_26231 F511_32717 F511_40415 F511_13746
F511_14114 F511_35070 F511_29301 F511_15279 F511_06880 F511_45855 F511_04207 F511_11821 F511_35168 F511_38043 F511_10054 F511_32720 F511_08110 F511_33705 F511_33564 F511_08514 F511_15345 F511_33873 F511_11505 F511_43468 F511_08126 F511_35261 F511_36034 F511_31924 F511_08535
F511_30008 F511_07422 F511_44984 F511_13764 F511_25826 F511_43827 F511_29363 F511_13144 F511_20710 F511_38450 F511_38532 F511_46843 F511_37955 F511_02622 F511_45746 F511_23604 F511_15566 F511_20021 F511_31782 F511_36754 F511_11699 F511_08027 F511_37250 F511_09388 F511_26776
F511_37505 F511_17773 F511_30342 F511_07353 F511_02391 F511_44985 F511_29958 F511_08536 F511_08524 F511_04322 F511_24282 F511_03165 F511_09409 F511_40948 F511_04723 F511_35591 F511_05438 F511_22267 F511_23337 F511_37731 F511_35610 F511_31167 F511_09952 F511_05855 F511_08081
F511_12052 F511_10250 F511_19476 F511_19484 F511_16711 F511_18101 F511_09389 F511_45789 F511_24972 F511_14414 F511_24346 F511_16634 F511_34520 F511_18442 F511_08605 F511_18256 F511_37249 F511_46550 F511_34480 F511_27179 F511_47497 F511_45731 F511_45207 F511_16538 F511_22007
F511_05889 F511_42820 F511_09819 F511_45694 F511_34778 F511_16572 F511_08102 F511_42500 F511_38034 F511_02373 F511_44887 F511_34099 F511_38024 F511_45105 F511_16563 F511_45513 F511_04001 F511_03700 F511_31972 F511_34125 F511_08530 F511_43629

Regulon: F511_13714 targets
